RNA processing > RNA modification > tRNA methylation
Marchantia polymorpha, MapMan bin assignment (PLAZA 5.0)

Identifier: 16.5.7
Parent bin: RNA processing > RNA modification
Child terms with annotated genes: RNA processing > RNA modification > tRNA methylation > TRM6-TRM61 tRNA adenosine-methyltransferase complex (2); RNA processing > RNA modification > tRNA methylation > tRNA guanosine-methyltransferase (TRM5) (2); RNA processing > RNA modification > tRNA methylation > tRNA guanosine-methyltransferase (TRM10) (1); RNA processing > RNA modification > tRNA methylation > tRNA adenosine-methyltransferase (TRM13) (1); RNA processing > RNA modification > tRNA methylation > tRNA cytidine-methyltransferase (TRM140) (1); RNA processing > RNA modification > tRNA methylation > TRM7-TRM732/TRM734 tRNA cytidine/guanosine-methyltransferase complex (3); RNA processing > RNA modification > tRNA methylation > TRM8-TRM82 tRNA guanosine-methyltransferase complex (2); RNA processing > RNA modification > tRNA methylation > TRM9-TRM112 tRNA uridine-methyltransferase complex (2); RNA processing > RNA modification > tRNA methylation > TRM11-TRM112 tRNA guanosine-methyltransferase complex (2); RNA processing > RNA modification > tRNA methylation > tRNA guanosine-methyltransferase (TRM1) (1); RNA processing > RNA modification > tRNA methylation > tRNA uridine-methyltransferase (TRM2) (2); RNA processing > RNA modification > tRNA methylation > tRNA guanosine-methyltransferase (TRM3) (1); RNA processing > RNA modification > tRNA methylation > tRNA cytidine-methyltransferase (TRM4) (1)

RNA processing > RNA modification > tRNA methylation > TRM6-TRM61 tRNA adenosine-methyltransferase complex (2):
- Mapoly0050s0121
- Mapoly0053s0094

RNA processing > RNA modification > tRNA methylation > tRNA guanosine-methyltransferase (TRM5) (2):
Mapoly0022s0148, Mapoly0023s0079

RNA processing > RNA modification > tRNA methylation > tRNA guanosine-methyltransferase (TRM10) (1):
- Mapoly0011s0174

RNA processing > RNA modification > tRNA methylation > tRNA adenosine-methyltransferase (TRM13) (1):
- Mapoly0095s0050

RNA processing > RNA modification > tRNA methylation > tRNA cytidine-methyltransferase (TRM140) (1):
Mapoly0046s0004

RNA processing > RNA modification > tRNA methylation > TRM7-TRM732/TRM734 tRNA cytidine/guanosine-methyltransferase complex (3):
- Mapoly0067s0013
- Mapoly0020s0127
- Mapoly0207s0007

RNA processing > RNA modification > tRNA methylation > TRM8-TRM82 tRNA guanosine-methyltransferase complex (2):
- Mapoly0026s0057
- Mapoly0048s0007

RNA processing > RNA modification > tRNA methylation > TRM9-TRM112 tRNA uridine-methyltransferase complex (2):
Mapoly0008s0078, Mapoly0189s0001

RNA processing > RNA modification > tRNA methylation > TRM11-TRM112 tRNA guanosine-methyltransferase complex (2):
Mapoly0006s0193 Mapoly0008s0078

RNA processing > RNA modification > tRNA methylation > tRNA guanosine-methyltransferase (TRM1) (1):
Mapoly0103s0023

RNA processing > RNA modification > tRNA methylation > tRNA uridine-methyltransferase (TRM2) (2):
- Mapoly0054s0113
- Mapoly0078s0012

RNA processing > RNA modification > tRNA methylation > tRNA guanosine-methyltransferase (TRM3) (1):
Mapoly0105s0045

RNA processing > RNA modification > tRNA methylation > tRNA cytidine-methyltransferase (TRM4) (1):
- Mapoly0022s0008
